# O-Antigen nucleotide sugar biosynthesis - Chitinophaga pendula
KEGG pathway chf00541
Organism: Chitinophaga pendula (Prokaryotes > Bacteria > Bacteroidota > Chitinophaga)
Derived from the reference map by orthology, which does not show that the pathway is active here.
Only part of this genome's gene assignments is listed here.
Class: Metabolism > Glycan biosynthesis and metabolism

CMP-KDO biosynthesis, ribulose-5P => CMP-KDO (module M00063, complete in this genome)
1. D-Ribulose 5-phosphate <=> D-Arabinose 5-phosphate. D-Arabinose 5-phosphate <=> D-Ribulose 5-phosphate (R01530, EC 5.3.1.13). Catalysed by arabinose-5-phosphate isomerase: KTO58_23780.
2. D-Arabinose 5-phosphate => 3-Deoxy-D-manno-octulosonate 8-phosphate. 3-Deoxy-D-manno-octulosonate 8-phosphate + Orthophosphate <=> Phosphoenolpyruvate + D-Arabinose 5-phosphate + H2O (R03254, EC 2.5.1.55). Catalysed by 2-dehydro-3-deoxyphosphooctonate aldolase (KDO 8-P synthase): kdsA (KTO58_16735).
3. 3-Deoxy-D-manno-octulosonate 8-phosphate => 3-Deoxy-D-manno-octulosonate. 3-Deoxy-D-manno-octulosonate 8-phosphate + H2O <=> 3-Deoxy-D-manno-octulosonate + Orthophosphate (R03350, EC 3.1.3.45). Catalysed by 3-deoxy-D-manno-octulosonate 8-phosphate phosphatase (KDO 8-P phosphatase): KTO58_17145.
4. 3-Deoxy-D-manno-octulosonate => CMP-3-deoxy-D-manno-octulosonate. CTP + 3-Deoxy-D-manno-octulosonate <=> Diphosphate + CMP-3-deoxy-D-manno-octulosonate (R03351, EC 2.7.7.38). Catalysed by 3-deoxy-manno-octulosonate cytidylyltransferase (CMP-KDO synthetase): kdsB (KTO58_23640).

dTDP-L-Rha biosynthesis, Glc-1P => dTDP-L-Rha (module M00793, complete in this genome)
1. D-Glucose 1-phosphate => dTDP-glucose. dTTP + D-Glucose 1-phosphate <=> Diphosphate + dTDP-glucose (R02328, EC 2.7.7.24). Catalysed by glucose-1-phosphate thymidylyltransferase: rfbA (KTO58_26700), KTO58_27000.
2. dTDP-glucose => dTDP-4-oxo-6-deoxy-D-glucose. dTDP-glucose <=> dTDP-4-oxo-6-deoxy-D-glucose + H2O (R06513, EC 4.2.1.46). Catalysed by dTDP-glucose 4,6-dehydratase: KTO58_19485, rfbB (KTO58_19490), KTO58_25265.
3. dTDP-4-oxo-6-deoxy-D-glucose <=> dTDP-4-dehydro-beta-L-rhamnose (R06514, EC 5.1.3.13). Catalysed by dTDP-4-dehydrorhamnose 3,5-epimerase: rfbC (KTO58_19495).
4. dTDP-4-dehydro-beta-L-rhamnose => dTDP-L-rhamnose. dTDP-L-rhamnose + NADP+ <=> dTDP-4-dehydro-beta-L-rhamnose + NADPH + H+ (R02777, EC 1.1.1.133). Catalysed by dTDP-4-dehydrorhamnose reductase: KTO58_16020, rfbD (KTO58_19500), rfbD (KTO58_19505).

GDP-DDmanHep biosynthesis, sedoheptulose-7P => GDP-DDmanHep (module M01028, complete in this genome)
1. Sedoheptulose 7-phosphate <=> D-glycero-alpha-D-manno-Heptose 7-phosphate (R09769, EC 5.3.1.28). Catalysed by D-sedoheptulose 7-phosphate isomerase: KTO58_06620.
2. D-glycero-alpha-D-manno-Heptose 7-phosphate => D-glycero-alpha-D-manno-Heptose 1,7-bisphosphate. D-glycero-alpha-D-manno-Heptose 7-phosphate + ATP <=> D-glycero-alpha-D-manno-Heptose 1,7-bisphosphate + ADP (R09770, EC 2.7.1.168). Catalysed by D-glycero-alpha-D-manno-heptose-7-phosphate kinase: KTO58_06625.
3. D-glycero-alpha-D-manno-Heptose 1,7-bisphosphate => D-glycero-alpha-D-manno-Heptose 1-phosphate. D-glycero-alpha-D-manno-Heptose 1,7-bisphosphate + H2O <=> D-glycero-alpha-D-manno-Heptose 1-phosphate + Orthophosphate (R09771, EC 3.1.3.83). Catalysed by D-glycero-D-manno-heptose 1,7-bisphosphate phosphatase: KTO58_05015.
4. D-glycero-alpha-D-manno-Heptose 1-phosphate => GDP-D-glycero-alpha-D-manno-heptose. D-glycero-alpha-D-manno-Heptose 1-phosphate + GTP <=> GDP-D-glycero-alpha-D-manno-heptose + Diphosphate (R09772, EC 2.7.7.71). Catalysed by D-glycero-alpha-D-manno-heptose 1-phosphate guanylyltransferase: KTO58_06615.

UDP-GalNAcA biosynthesis, UDP-GlcNAc => UDP-GalNAcA (module M01036, complete in this genome)
1. UDP-N-acetyl-alpha-D-glucosamine => UDP-N-acetyl-2-amino-2-deoxy-D-glucuronate. UDP-N-acetyl-alpha-D-glucosamine + 2 NAD+ + H2O <=> UDP-N-acetyl-2-amino-2-deoxy-D-glucuronate + 2 NADH + 2 H+ (R00421, EC 1.1.1.136). Catalysed by UDP-N-acetyl-D-glucosamine/UDP-N-acetyl-D-galactosamine dehydrogenase: KTO58_12690.
2. UDP-N-acetyl-2-amino-2-deoxy-D-glucuronate <=> UDP-N-acetyl-D-galactosaminuronic acid (R08706, EC 5.1.3.45). Catalysed by UDP-N-acetylglucosamine/UDP-N-acetyl-alpha-D-glucosaminouronate 4-epimerase: KTO58_12685.
3. From the substrate of step 1: UDP-N-acetyl-alpha-D-glucosamine <=> UDP-N-acetyl-D-galactosamine (R00418, EC 5.1.3.7). Catalysed by UDP-N-acetylglucosamine/UDP-N-acetyl-alpha-D-glucosaminouronate 4-epimerase: KTO58_12685.
4. UDP-N-acetyl-D-galactosamine => UDP-N-acetyl-D-galactosaminuronic acid. UDP-N-acetyl-D-galactosamine + 2 NAD+ + H2O <=> UDP-N-acetyl-D-galactosaminuronic acid + 2 NADH + 2 H+ (R06894, EC 1.1.1.-). Catalysed by UDP-N-acetyl-D-glucosamine/UDP-N-acetyl-D-galactosamine dehydrogenase: KTO58_12690.

GDP-L-Fuc biosynthesis, GDP-Man => GDP-L-Fuc (module M01016, complete in this genome)
1. GDP-mannose => GDP-4-dehydro-6-deoxy-D-mannose. GDP-mannose <=> GDP-4-dehydro-6-deoxy-D-mannose + H2O (R00888, EC 4.2.1.47). Catalysed by GDPmannose 4,6-dehydratase: gmd (KTO58_22040).
2. GDP-4-dehydro-6-deoxy-D-mannose => GDP-L-fucose. GDP-L-fucose + NADP+ <=> GDP-4-dehydro-6-deoxy-D-mannose + NADPH + H+ (R05692, EC 1.1.1.271). Catalysed by GDP-L-fucose synthase: KTO58_22035.

CDP-Abe biosynthesis, Glc-1P => CDP-Abe (module M01030, partly present)
1. D-Glucose 1-phosphate <=> CDP-glucose. CTP + D-Glucose 1-phosphate <=> Diphosphate + CDP-glucose (R00956, EC 2.7.7.33). Catalysed by glucose-1-phosphate cytidylyltransferase: rfbF (KTO58_25280).
2. CDP-glucose => CDP-4-dehydro-6-deoxy-D-glucose. CDP-glucose <=> CDP-4-dehydro-6-deoxy-D-glucose + H2O (R02426, EC 4.2.1.45). Catalysed by CDP-glucose 4,6-dehydratase: rfbG (KTO58_25275).
3. CDP-4-dehydro-6-deoxy-D-glucose => CDP-4-dehydro-3,6-dideoxy-D-glucose. CDP-4-dehydro-3,6-dideoxy-D-glucose + NAD+ + H2O <=> CDP-4-dehydro-6-deoxy-D-glucose + NADH + H+ (R03391, EC 1.17.1.1). Catalysed by CDP-4-dehydro-6-deoxyglucose reductase, E1: rfbH (KTO58_25270). Alternatively: CDP-4-dehydro-3,6-dideoxy-D-glucose + NADP+ + H2O <=> CDP-4-dehydro-6-deoxy-D-glucose + NADPH + H+ (R03392, EC 1.17.1.1). Catalysed by CDP-4-dehydro-6-deoxyglucose reductase, E1: rfbH.
4. CDP-4-dehydro-3,6-dideoxy-D-glucose => CDP-abequose. Reaction R08711.

Further reactions
* UDP-glucose => UDP-glucuronate. UDP-glucose + H2O + 2 NAD+ <=> UDP-glucuronate + 2 NADH + 2 H+ (R00286, EC 1.1.1.22). Catalysed by UDPglucose 6-dehydrogenase: KTO58_19480.
* Sedoheptulose 7-phosphate <=> D-glycero-beta-D-manno-Heptose 7-phosphate (R05645, EC 5.3.1.28). Catalysed by D-sedoheptulose 7-phosphate isomerase: KTO58_06620.
* D-glycero-beta-D-manno-Heptose 1,7-bisphosphate => D-glycero-beta-D-manno-Heptose 1-phosphate. D-glycero-beta-D-manno-Heptose 1,7-bisphosphate + H2O <=> D-glycero-beta-D-manno-Heptose 1-phosphate + Orthophosphate (R05647, EC 3.1.3.82). Catalysed by D-glycero-D-manno-heptose 1,7-bisphosphate phosphatase: KTO58_05015.
* UDP-2-acetamido-2-deoxy-alpha-D-ribo-hex-3-uluronate => UDP-2-acetamido-3-amino-2,3-dideoxy-alpha-D-glucuronate. UDP-2-acetamido-2-deoxy-alpha-D-ribo-hex-3-uluronate + L-Glutamate <=> UDP-2-acetamido-3-amino-2,3-dideoxy-alpha-D-glucuronate + 2-Oxoglutarate (R10141, EC 2.6.1.98). Catalysed by UDP-2-acetamido-2-deoxy-ribo-hexuluronate aminotransferase: KTO58_19475.
* D-Mannose 1-phosphate <=> GDP-mannose. GTP + D-Mannose 1-phosphate <=> Diphosphate + GDP-mannose (R00885, EC 2.7.7.13). Catalysed by mannose-1-phosphate guanylyltransferase: KTO58_23775.

Modules complete in this genome
* CMP-KDO biosynthesis, ribulose-5P => CMP-KDO (M00063)
* dTDP-L-Rha biosynthesis, Glc-1P => dTDP-L-Rha (M00793)
* GDP-L-Fuc biosynthesis, GDP-Man => GDP-L-Fuc (M01016)
* GDP-DDmanHep biosynthesis, sedoheptulose-7P => GDP-DDmanHep (M01028)
* UDP-GalNAcA biosynthesis, UDP-GlcNAc => UDP-GalNAcA (M01036)
